AGORA2 Pediococcus acidilactici ERR2221295: Cell wall biosynthesis
Organism: Pediococcus acidilactici ERR2221295
64 reactions and 28 genes.
Reactions are grouped by the subsystem they have in other AGORA2 strains.

- N-Acetyl-beta-D-mannosaminyl-1,4-N-acetyl-D- glucosaminyldiphosphoundecaprenol + 45 CDPglycerol <=> 45 CMP + 45 H+ + Prenol-45n teichoic acid in the cytoplasm. CDP-glycerol polyglycerophosphate glycerophosphotransferase, encoded by (ERR2221295.contigs.RAST.CDS.1474 or ERR2221295.contigs.RAST.CDS.972) and (ERR2221295.contigs.RAST.CDS.49 or ERR2221295.contigs.RAST.CDS.1475 or ERR2221295.contigs.RAST.CDS.51).
- 45 D-alanine + 45 ATP + Prenol-45n teichoic acid => 45 AMP + 45 H2O + 45 Diphosphate + Prenol-45n teichoic acid-alanine substituted in the cytoplasm. D-alanine-polyphosphoribitol ligase, encoded by ERR2221295.contigs.RAST.CDS.963 and ERR2221295.contigs.RAST.CDS.961 and ERR2221295.contigs.RAST.CDS.962 and ERR2221295.contigs.RAST.CDS.960.
- Peptidoglycan polymer (n-1 subunits) + Prenol-45n teichoic acid-alanine substituted <=> glycerol teichoic acid (n=45), linked, D-ala substituted + Undecaprenyl phosphate in the cytoplasm. Teichoic acid D-alanine substituted export, encoded by ERR2221295.contigs.RAST.CDS.974 and ERR2221295.contigs.RAST.CDS.973.
- UDP-N-acetyl-alpha-D-glucosamine(2-) + Undecaprenyl phosphate => UMP + Undecaprenyl diphospho N-acetyl-glucosamine in the cytoplasm. UDP-N-acetylglucosamine:undecaprenylphosphate N-acetylglucosamine -1-phosphate transferase (EC 2.7.8.33), encoded by ERR2221295.contigs.RAST.CDS.422.
- H2O + 30 UDP-N-acetyl-D-galactosamine(2-) + 30 UDPglucose <=> minor teichoic acid (acetylgalactosamine glucose phosphate, n=30) + 30 UDP + 30 UMP in the cytoplasm. Minor teichoic acid synthesis (n=30), no gene assigned.
- UDP-N-acetylmuramoyl-L-alanyl-gamma-D-glutamyl-L-lysyl-D-alanyl-D-alanine + Undecaprenyl phosphate => Undecaprenyl-diphospho-N-acetylmuramoyl-L-alanyl-gamma-D-glutamyl-L-lysyl-D-alanyl-D-alanine + UMP in the cytoplasm. phospho-N-acetylmuramoyl-pentapeptide-transferase (gamma-glutamate) (EC 2.7.8.13), encoded by ERR2221295.contigs.RAST.CDS.1376.
- Undecaprenyl-diphospho-N-acetylmuramoyl-L-alanyl-gamma-D-glutamyl-L-lysyl-D-alanyl-D-alanine + UDP-N-acetyl-alpha-D-glucosamine(2-) => H+ + Undecaprenyl-diphospho-N-acetylmuramoyl-(N-acetylglucosamine)-L-alanyl-gamma-D-glutamyl-L-lysyl-D-alanyl-D-alanine + UDP in the cytoplasm. UDP-N-acetylglucosamine-N-acetylmuramyl-(pentapeptide)pyrophosphoryl-undecaprenol N-acetylglucosamine transferase (EC 2.4.1.227), encoded by ERR2221295.contigs.RAST.CDS.1378.
- ATP + Ammonium + Undecaprenyl-diphospho-N-acetylmuramoyl-(N-acetylglucosamine)-L-alanyl-gamma-D-glutamyl-L-lysyl-D-alanyl-D-alanine => ADP + H+ + phosphate + Undecaprenyl-diphospho-N-acetylmuramoyl-(N-acetylglucosamine)-L-alanyl-D-isoglutaminyl-L-lysyl-D-alanyl-D-alanine in the cytoplasm. glutamine synthetase (uaaGgla) (EC 6.3.1.2), encoded by ERR2221295.contigs.RAST.CDS.1769.
- Undecaprenyl phosphate + UDP-N-acetylmuramoyl-L-alanyl-D-glutamyl-meso-2,6-diaminopimeloyl-D-alanyl-D-alanine => Undecaprenyl-diphospho-N-acetylmuramoyl-L-alanyl-D-glutamyl-meso-2,6-diaminopimeloyl-D-alanyl-D-alanine + UMP in the cytoplasm. phospho-N-acetylmuramoyl-pentapeptide-transferase (meso-2,6-diaminopimelate) (EC 2.7.8.13), encoded by ERR2221295.contigs.RAST.CDS.1376.
- UDP-N-acetyl-alpha-D-glucosamine(2-) + Undecaprenyl-diphospho-N-acetylmuramoyl-L-alanyl-D-glutamyl-meso-2,6-diaminopimeloyl-D-alanyl-D-alanine => H+ + Undecaprenyl-diphospho-N-acetylmuramoyl-(N-acetylglucosamine)-L-ala-D-glu-meso-2,6-diaminopimeloyl-D-ala-D-ala + UDP in the cytoplasm. UDP-N-acetylglucosamine-N-acetylmuramyl-(pentapeptide)pyrophosphoryl-undecaprenol N-acetylglucosamine transferase (EC 2.4.1.227), encoded by ERR2221295.contigs.RAST.CDS.1378.
- ATP + Ammonium + Undecaprenyl-diphospho-N-acetylmuramoyl-(N-acetylglucosamine)-L-ala-D-glu-meso-2,6-diaminopimeloyl-D-ala-D-ala => ADP + H+ + phosphate + Undecaprenyl-diphospho-N-acetylmuramoyl-(N-acetylglucosamine)-L-alanyl-D-glutaminyl-meso-2,6-diaminopimeloyl-D-alanyl-D-alanine in the cytoplasm. glutamine synthetase (uaagmda) (EC 6.3.1.2), encoded by ERR2221295.contigs.RAST.CDS.1769.
- Peptidoglycan polymer (n-1 subunits) + H+ + Undecaprenyl-diphospho-N-acetylmuramoyl-(N-acetylglucosamine)-L-ala-D-glu-meso-2,6-diaminopimeloyl-D-ala-D-ala => Peptidoglycan polymer (n subunits) + CO2 + Undecaprenyl diphosphate in the cytoplasm. Peptidoglycan subunit synthesis, encoded by ERR2221295.contigs.RAST.CDS.1637 or ERR2221295.contigs.RAST.CDS.1839.
- H2O + Undecaprenyl diphosphate => H+ + phosphate + Undecaprenyl phosphate in the cytoplasm. undecaprenyl-diphosphatase (EC 3.6.1.27), no gene assigned.
- Peptidoglycan polymer (n-1 subunits) + Prenol-45n teichoic acid-glucose substituted <=> glycerol teichoic acid (n=45), linked, glucose substituted + Undecaprenyl phosphate in the cytoplasm. Teichoic acid glucose substituted export, encoded by ERR2221295.contigs.RAST.CDS.973 and ERR2221295.contigs.RAST.CDS.974.
- Peptidoglycan polymer (n-1 subunits) + Prenol-45n teichoic acid <=> glycerol teichoic acid (n=45), linked, unsubstituted + Undecaprenyl phosphate in the cytoplasm. Teichoic acid unsubstituted export, encoded by ERR2221295.contigs.RAST.CDS.974 and ERR2221295.contigs.RAST.CDS.973.
- Prenol-45n teichoic acid + 45 UDPglucose <=> 45 H+ + Prenol-45n teichoic acid-glucose substituted + 45 UDP in the cytoplasm. Polyglycerol-phosphate alpha-glucosyltransferase, encoded by ERR2221295.contigs.RAST.CDS.103 or ERR2221295.contigs.RAST.CDS.102.
- Acetyl-CoA + D-Glucosamine 1-phosphate => N-Acetyl-D-glucosamine 1-phosphate + CoA + H+ in the cytoplasm. glucosamine-1-phosphate N-acetyltransferase (EC 2.3.1.157), encoded by ERR2221295.contigs.RAST.CDS.252 and ERR2221295.contigs.RAST.CDS.252.
- ATP + Ammonium + Undecaprenyl-diphospho-N-acetylmuramoyl-(N-acetylglucosamine)-L-alanyl-D-glutamyl-L-lysyl-D-alanyl-D-alanine => ADP + H+ + phosphate + Undecaprenyl-diphospho-N-acetylmuramoyl-(N-acetylglucosamine)-L-alanyl-D-glutaminyl-L-lysyl-D-alanyl-D-alanine in the cytoplasm. glutamine synthetase (uaaAgld) (EC 6.3.1.2), encoded by ERR2221295.contigs.RAST.CDS.1769.
- Glycerol 3-phosphate + fa6coa,Iso-C16:0 CoA Isohexadecanoyl-CoA <=> 1-hexadecanoyl-sn-glycerol 3-phosphate + CoA in the cytoplasm. Hexadecanoyl(palmitoyl)-glycerol-3-phosphate O-acyltransferase, encoded by ERR2221295.contigs.RAST.CDS.1731 and ERR2221295.contigs.RAST.CDS.1592.
- D-Glucosamine 1-phosphate <=> D-Glucosamine 6-phosphate in the cytoplasm. phosphoglucosamine mutase (EC 5.4.2.10), encoded by ERR2221295.contigs.RAST.CDS.474 or ERR2221295.contigs.RAST.CDS.444.
- Glycerol 3-phosphate + Stearoyl-CoA (n-C18:0CoA) => 1-octadecanoyl-sn-glycerol 3-phosphate + CoA in the cytoplasm. Stearoyl-glycerol-3-phosphate O-acyltransferase, encoded by ERR2221295.contigs.RAST.CDS.1731 and ERR2221295.contigs.RAST.CDS.1592.
- Glycerol 3-phosphate + Tetradecanoyl-CoA (n-C14:0CoA) <=> 1-tetradecanoyl-sn-glycerol 3-phosphate + CoA in the cytoplasm. Tetradecanoyl-CoA(myristoyl)-glycerol-3-phosphate O-acyltransferase, encoded by ERR2221295.contigs.RAST.CDS.1731 and ERR2221295.contigs.RAST.CDS.1592.
- 24 CDPglycerol + Diglucosyl-1,2 dimyristoylglycerol <=> 24 CMP + 24 H+ + Myristoyllipoteichoic acid (n=24), linked, unsubstituted in the cytoplasm. myristoyl-lipoteichoic acid synthesis (n=24), linked, unsubstituted (EC 2.7.8.12), encoded by ERR2221295.contigs.RAST.CDS.1475 or ERR2221295.contigs.RAST.CDS.49 or ERR2221295.contigs.RAST.CDS.51.
- Myristoyllipoteichoic acid (n=24), linked, unsubstituted + 24 UDPglucose <=> 24 H+ + Myristoyllipoteichoic acid (n=24), linked, glucose substituted + 24 UDP in the cytoplasm. Myristoyl-lipoteichoic acid synthesis n=24 linked glucose substituted, encoded by ERR2221295.contigs.RAST.CDS.103 or ERR2221295.contigs.RAST.CDS.102.
- 24 D-alanine + 24 ATP + Myristoyllipoteichoic acid (n=24), linked, unsubstituted => 24 AMP + 24 H2O + Myristoyllipoteichoic acid (n=24), linked, D-alanine substituted + 24 Diphosphate in the cytoplasm. Myristoyl-lipoteichoic acid synthesis n=24 unlinked D-alanine substituted, encoded by ERR2221295.contigs.RAST.CDS.960.
- Myristoyllipoteichoic acid (n=24), linked, unsubstituted + 24 UDP-N-acetyl-alpha-D-glucosamine(2-) <=> 24 H+ + Myristoyllipoteichoic acid (n=24), linked, N-acetyl-D-glucosamine + 24 UDP in the cytoplasm. myristoyl-lipoteichoic acid synthesis (n=24), linked, N-acetylglucosamine substituted (EC 2.7.8.-), encoded by ERR2221295.contigs.RAST.CDS.422.
- 24 CDPglycerol + Diglucosyl-1,2 dipalmitoylglycerol <=> 24 CMP + 24 H+ + Palmitoyllipoteichoic acid (n=24), linked, unsubstituted in the cytoplasm. palmitoyl-lipoteichoic acid synthesis (n=24), linked, unsubstituted (EC 2.7.8.12), encoded by ERR2221295.contigs.RAST.CDS.51 or ERR2221295.contigs.RAST.CDS.49 or ERR2221295.contigs.RAST.CDS.1475.
- Palmitoyllipoteichoic acid (n=24), linked, unsubstituted + 24 UDPglucose <=> 24 H+ + Palmitoyllipoteichoic acid (n=24), linked, glucose substituted + 24 UDP in the cytoplasm. Palmitoyl-lipoteichoic acid synthesis n=24 linked glucose substituted, encoded by ERR2221295.contigs.RAST.CDS.102 or ERR2221295.contigs.RAST.CDS.103.
- 24 D-alanine + 24 ATP + Palmitoyllipoteichoic acid (n=24), linked, unsubstituted => 24 AMP + 24 H2O + Palmitoyllipoteichoic acid (n=24), linked, D-alanine substituted + 24 Diphosphate in the cytoplasm. Palmitoyl-lipoteichoic acid synthesis n=24 unlinked D-alanine substituted, encoded by ERR2221295.contigs.RAST.CDS.960.
- Palmitoyllipoteichoic acid (n=24), linked, unsubstituted + 24 UDP-N-acetyl-alpha-D-glucosamine(2-) <=> 24 H+ + Palmitoyllipoteichoic acid (n=24), linked, N-acetyl-D-glucosamine + 24 UDP in the cytoplasm. palmitoyl-lipoteichoic acid synthesis (n=24), linked, N-acetylglucosamine substituted (EC 2.7.8.-), encoded by ERR2221295.contigs.RAST.CDS.422.
- 24 CDPglycerol + Diglucosyl-1,2 distearoylglycerol <=> 24 CMP + 24 H+ + Stearoyllipoteichoic acid (n=24), linked, unsubstituted in the cytoplasm. stearoyl-lipoteichoic acid synthesis (n=24), linked, unsubstituted (EC 2.7.8.12), encoded by ERR2221295.contigs.RAST.CDS.1475 or ERR2221295.contigs.RAST.CDS.49 or ERR2221295.contigs.RAST.CDS.51.
- Stearoyllipoteichoic acid (n=24), linked, unsubstituted + 24 UDPglucose <=> 24 H+ + Stearoyllipoteichoic acid (n=24), linked, glucose substituted + 24 UDP in the cytoplasm. Stearoyl-lipoteichoic acsd synthesis n=24 linked glucose substituted, encoded by ERR2221295.contigs.RAST.CDS.102 or ERR2221295.contigs.RAST.CDS.103.
- 24 D-alanine + 24 ATP + Stearoyllipoteichoic acid (n=24), linked, unsubstituted => 24 AMP + 24 H2O + 24 Diphosphate + Stearoyllipoteichoic acid (n=24), linked, D-alanine substituted in the cytoplasm. Stearoyl-lipoteichoic acid synthesis n=24 unlinked D-alanine substituted, encoded by ERR2221295.contigs.RAST.CDS.960.
- Stearoyllipoteichoic acid (n=24), linked, unsubstituted + 24 UDP-N-acetyl-alpha-D-glucosamine(2-) <=> 24 H+ + Stearoyllipoteichoic acid (n=24), linked, N-acetyl-D-glucosamine + 24 UDP in the cytoplasm. stearoyl-lipoteichoic acid synthesis (n=24), linked, N-acetylglucosamine substituted (EC 2.7.8.-), encoded by ERR2221295.contigs.RAST.CDS.422.
- 24 CDPglycerol + Diglucosyl-1,2 dianteisopentadecanoylglycerol <=> Anteisopentadecanoyllipoteichoic acid (n=24), linked, unsubstituted + 24 CMP + 24 H+ in the cytoplasm. anteisopentadecanoyl-lipoteichoic acid synthesis (n=24), linked, unsubstituted (EC 2.7.8.12), encoded by ERR2221295.contigs.RAST.CDS.1475 or ERR2221295.contigs.RAST.CDS.49 or ERR2221295.contigs.RAST.CDS.51.
- Anteisopentadecanoyllipoteichoic acid (n=24), linked, unsubstituted + 24 UDPglucose <=> Anteisopentadecanoyllipoteichoic acid (n=24), linked, glucose substituted + 24 H+ + 24 UDP in the cytoplasm. Anteisopentadecanoyl-lipoteichoic acid synthesis n=24 linked glucose substituted, encoded by ERR2221295.contigs.RAST.CDS.102 or ERR2221295.contigs.RAST.CDS.103.
- Anteisopentadecanoyllipoteichoic acid (n=24), linked, unsubstituted + 24 D-alanine + 24 ATP => Anteisopentadecanoyllipoteichoic acid (n=24), linked, D-alanine substituted + 24 AMP + 24 H2O + 24 Diphosphate in the cytoplasm. Anteisopentadecanoyl-lipoteichoic acid synthesis n=24 unlinked D-alanine substituted, encoded by ERR2221295.contigs.RAST.CDS.960.
- Anteisopentadecanoyllipoteichoic acid (n=24), linked, unsubstituted + 24 UDP-N-acetyl-alpha-D-glucosamine(2-) <=> Anteisopentadecanoyllipoteichoic acid (n=24), linked, N-acetyl-D-glucosamine + 24 H+ + 24 UDP in the cytoplasm. anteisopentadecanoyl-lipoteichoic acid synthesis (n=24), linked, N-acetylglucosamine substituted (EC 2.7.8.-), encoded by ERR2221295.contigs.RAST.CDS.422.
- 24 CDPglycerol + Diglucosyl-1,2 dianteisoheptadecanoylglycerol <=> Anteisoheptadecanoyllipoteichoic acid (n=24), linked, unsubstituted + 24 CMP + 24 H+ in the cytoplasm. anteisoheptadecanoyl-lipoteichoic acid synthesis (n=24), linked, unsubstituted (EC 2.7.8.12), encoded by ERR2221295.contigs.RAST.CDS.1475 or ERR2221295.contigs.RAST.CDS.49 or ERR2221295.contigs.RAST.CDS.51.
- Anteisoheptadecanoyllipoteichoic acid (n=24), linked, unsubstituted + 24 UDPglucose <=> Anteisoheptadecanoyllipoteichoic acid (n=24), linked, glucose substituted + 24 H+ + 24 UDP in the cytoplasm. Anteisoheptadecanoyl-lipoteichoic acid synthesis n=24 linked glucose substituted, encoded by ERR2221295.contigs.RAST.CDS.102 or ERR2221295.contigs.RAST.CDS.103.
- Anteisoheptadecanoyllipoteichoic acid (n=24), linked, unsubstituted + 24 D-alanine + 24 ATP => Anteisoheptadecanoyllipoteichoic acid (n=24), linked, D-alanine substituted + 24 AMP + 24 H2O + 24 Diphosphate in the cytoplasm. Anteisoheptadecanoyl-lipoteichoic acid synthesis n=24 unlinked D-alanine substituted, encoded by ERR2221295.contigs.RAST.CDS.960.
- Anteisoheptadecanoyllipoteichoic acid (n=24), linked, unsubstituted + 24 UDP-N-acetyl-alpha-D-glucosamine(2-) <=> Anteisoheptadecanoyllipoteichoic acid (n=24), linked, N-acetyl-D-glucosamine + 24 H+ + 24 UDP in the cytoplasm. anteisoheptadecanoyl-lipoteichoic acid synthesis (n=24), linked, N-acetylglucosamine substituted (EC 2.7.8.-), encoded by ERR2221295.contigs.RAST.CDS.422.
- 24 CDPglycerol + Diglucosyl-1,2 diisotetradecanoylglycerol <=> 24 CMP + 24 H+ + Isotetradecanoyllipoteichoic acid (n=24), linked, unsubstituted in the cytoplasm. isotetradecanoyl-lipoteichoic acid synthesis (n=24), linked, unsubstituted (EC 2.7.8.12), encoded by ERR2221295.contigs.RAST.CDS.51 or ERR2221295.contigs.RAST.CDS.1475 or ERR2221295.contigs.RAST.CDS.49.
- Isotetradecanoyllipoteichoic acid (n=24), linked, unsubstituted + 24 UDPglucose <=> 24 H+ + Isotetradecanoyllipoteichoic acid (n=24), linked, glucose substituted + 24 UDP in the cytoplasm. Isotetradecanoyl-lipoteichoic acid synthesis n=24 linked glucose substituted, encoded by ERR2221295.contigs.RAST.CDS.103 or ERR2221295.contigs.RAST.CDS.102.
- 24 D-alanine + 24 ATP + Isotetradecanoyllipoteichoic acid (n=24), linked, unsubstituted => 24 AMP + 24 H2O + Isotetradecanoyllipoteichoic acid (n=24), linked, D-alanine substituted + 24 Diphosphate in the cytoplasm. Isotetradecanoyl-lipoteichoic acid synthesis n=24 unlinked D-alanine substituted, encoded by ERR2221295.contigs.RAST.CDS.960.
- Isotetradecanoyllipoteichoic acid (n=24), linked, unsubstituted + 24 UDP-N-acetyl-alpha-D-glucosamine(2-) <=> 24 H+ + Isotetradecanoyllipoteichoic acid (n=24), linked, N-acetyl-D-glucosamine + 24 UDP in the cytoplasm. isotetradecanoyl-lipoteichoic acid synthesis (n=24), linked, N-acetylglucosamine substituted (EC 2.7.8.-), encoded by ERR2221295.contigs.RAST.CDS.422.
- 24 CDPglycerol + Diglucosyl-1,2 diisopentadecanoylglycerol <=> 24 CMP + 24 H+ + Isopentadecanoyllipoteichoic acid (n=24), linked, unsubstituted in the cytoplasm. isopentadecanoyl-lipoteichoic acid synthesis (n=24), linked, unsubstituted (EC 2.7.8.12), encoded by ERR2221295.contigs.RAST.CDS.51 or ERR2221295.contigs.RAST.CDS.49 or ERR2221295.contigs.RAST.CDS.1475.
- Isopentadecanoyllipoteichoic acid (n=24), linked, unsubstituted + 24 UDPglucose <=> 24 H+ + Isopentadecanoyllipoteichoic acid (n=24), linked, glucose substituted + 24 UDP in the cytoplasm. Isopentadecanoyl-lipoteichoic acid synthesis n=24 linked glucose substituted, encoded by ERR2221295.contigs.RAST.CDS.103 or ERR2221295.contigs.RAST.CDS.102.
- 24 D-alanine + 24 ATP + Isopentadecanoyllipoteichoic acid (n=24), linked, unsubstituted => 24 AMP + 24 H2O + Isopentadecanoyllipoteichoic acid (n=24), linked, D-alanine substituted + 24 Diphosphate in the cytoplasm. Isopentadecanoyl-lipoteichoic acid synthesis n=24 unlinked D-alanine substituted, encoded by ERR2221295.contigs.RAST.CDS.960.
- Isopentadecanoyllipoteichoic acid (n=24), linked, unsubstituted + 24 UDP-N-acetyl-alpha-D-glucosamine(2-) <=> 24 H+ + Isopentadecanoyllipoteichoic acid (n=24), linked, N-acetyl-D-glucosamine + 24 UDP in the cytoplasm. isopentadecanoyl-lipoteichoic acid synthesis (n=24), linked, N-acetylglucosamine substituted (EC 2.7.8.-), encoded by ERR2221295.contigs.RAST.CDS.422.
- 24 CDPglycerol + Diglucosyl-1,2 diisohexadecanoylglycerol <=> 24 CMP + 24 H+ + Isohexadecanoyllipoteichoic acid (n=24), linked, unsubstituted in the cytoplasm. isohexadecanoyl-lipoteichoic acid synthesis (n=24), linked, unsubstituted (EC 2.7.8.12), encoded by ERR2221295.contigs.RAST.CDS.49 or ERR2221295.contigs.RAST.CDS.1475 or ERR2221295.contigs.RAST.CDS.51.
- Isohexadecanoyllipoteichoic acid (n=24), linked, unsubstituted + 24 UDPglucose <=> 24 H+ + Isohexadecanoyllipoteichoic acid (n=24), linked, glucose substituted + 24 UDP in the cytoplasm. Isohexadecanoyl-lipoteichoic acid synthesis n=24 linked glucose substituted, encoded by ERR2221295.contigs.RAST.CDS.103 or ERR2221295.contigs.RAST.CDS.102.
- 24 D-alanine + 24 ATP + Isohexadecanoyllipoteichoic acid (n=24), linked, unsubstituted => 24 AMP + 24 H2O + Isohexadecanoyllipoteichoic acid (n=24), linked, D-alanine substituted + 24 Diphosphate in the cytoplasm. Isohexadecanoyl-lipoteichoic acid synthesis n=24 unlinked D-alanine substituted, encoded by ERR2221295.contigs.RAST.CDS.960.
- Isohexadecanoyllipoteichoic acid (n=24), linked, unsubstituted + 24 UDP-N-acetyl-alpha-D-glucosamine(2-) <=> 24 H+ + Isohexadecanoyllipoteichoic acid (n=24), linked, N-acetyl-D-glucosamine + 24 UDP in the cytoplasm. isohexadecanoyl-lipoteichoic acid synthesis (n=24), linked, N-acetylglucosamine substituted (EC 2.7.8.-), encoded by ERR2221295.contigs.RAST.CDS.422.
- 24 CDPglycerol + Diglucosyl-1,2 diisoheptadecanoylglycerol <=> 24 CMP + 24 H+ + Isoheptadecanoyllipoteichoic acid (n=24), linked, unsubstituted in the cytoplasm. isoheptadecanoyl-lipoteichoic acid synthesis (n=24), linked, unsubstituted (EC 2.7.8.12), encoded by ERR2221295.contigs.RAST.CDS.1475 or ERR2221295.contigs.RAST.CDS.49 or ERR2221295.contigs.RAST.CDS.51.
- Isoheptadecanoyllipoteichoic acid (n=24), linked, unsubstituted + 24 UDPglucose <=> 24 H+ + Isoheptadecanoyllipoteichoic acid (n=24), linked, glucose substituted + 24 UDP in the cytoplasm. Isoheptadecanoyl-lipoteichoic acid synthesis n=24 linked glucose substituted, encoded by ERR2221295.contigs.RAST.CDS.102 or ERR2221295.contigs.RAST.CDS.103.
- 24 D-alanine + 24 ATP + Isoheptadecanoyllipoteichoic acid (n=24), linked, unsubstituted => 24 AMP + 24 H2O + Isoheptadecanoyllipoteichoic acid (n=24), linked, D-alanine substituted + 24 Diphosphate in the cytoplasm. Isoheptadecanoyl-lipoteichoic acid synthesis n=24 unlinked D-alanine substituted, encoded by ERR2221295.contigs.RAST.CDS.960.
- Isoheptadecanoyllipoteichoic acid (n=24), linked, unsubstituted + 24 UDP-N-acetyl-alpha-D-glucosamine(2-) <=> 24 H+ + Isoheptadecanoyllipoteichoic acid (n=24), linked, N-acetyl-D-glucosamine + 24 UDP in the cytoplasm. isoheptadecanoyl-lipoteichoic acid synthesis (n=24), linked, N-acetylglucosamine substituted (EC 2.7.8.-), encoded by ERR2221295.contigs.RAST.CDS.422.
- H+ + NADPH + UDP-N-acetyl-3-O-(1-carboxyvinyl)-D-glucosamine => NADP+ + UDP-N-acetylmuramate in the cytoplasm. UDP-N-acetylenolpyruvoylglucosamine reductase (EC 1.1.1.158), encoded by ERR2221295.contigs.RAST.CDS.471.
- L-alanine + ATP + UDP-N-acetylmuramate => ADP + H+ + phosphate + UDP-N-acetylmuramoyl-L-alanine in the cytoplasm. UDP-N-acetylmuramoyl-L-alanine synthetase (EC 6.3.2.8), encoded by ERR2221295.contigs.RAST.CDS.1824.
- ATP + D-Glutamate + UDP-N-acetylmuramoyl-L-alanine => ADP + H+ + phosphate + UDP-N-acetylmuramoyl-L-alanyl-D-glutamate in the cytoplasm. UDP-N-acetylmuramoyl-L-alanyl-D-glutamate synthetase (EC 6.3.2.9), encoded by ERR2221295.contigs.RAST.CDS.1377.
- meso-2,6-Diaminoheptanedioate + ATP + UDP-N-acetylmuramoyl-L-alanyl-D-glutamate => ADP + H+ + phosphate + UDP-N-acetylmuramoyl-L-alanyl-D-gamma-glutamyl-meso-2,6-diaminopimelate in the cytoplasm. UDP-N-acetylmuramoyl-L-alanyl-D-glutamyl-meso-2,6-diaminopimelate synthetase (EC 6.3.2.13), no gene assigned.
- D-Alanyl-D-alanine + ATP + UDP-N-acetylmuramoyl-L-alanyl-D-gamma-glutamyl-meso-2,6-diaminopimelate => ADP + H+ + phosphate + UDP-N-acetylmuramoyl-L-alanyl-D-glutamyl-meso-2,6-diaminopimeloyl-D-alanyl-D-alanine in the cytoplasm. UDP-N-acetylmuramoyl-L-alanyl-D-glutamyl-meso-2,6-diaminopimeloyl-D-alanyl-D-alanine synthetase (EC 6.3.2.15), no gene assigned.
- Farnesyl diphosphate + 8 Isopentenyl diphosphate => 8 Diphosphate + Undecaprenyl diphosphate in the cytoplasm. Undecaprenyl diphosphate synthase (EC 2.5.1.31), encoded by ERR2221295.contigs.RAST.CDS.1687.

Genes: ERR2221295.contigs.RAST.CDS.422, ERR2221295.contigs.RAST.CDS.963, ERR2221295.contigs.RAST.CDS.961, ERR2221295.contigs.RAST.CDS.962, ERR2221295.contigs.RAST.CDS.960, ERR2221295.contigs.RAST.CDS.1474, ERR2221295.contigs.RAST.CDS.972, ERR2221295.contigs.RAST.CDS.49, ERR2221295.contigs.RAST.CDS.1475, ERR2221295.contigs.RAST.CDS.51, ERR2221295.contigs.RAST.CDS.252, ERR2221295.contigs.RAST.CDS.1769, ERR2221295.contigs.RAST.CDS.1731, ERR2221295.contigs.RAST.CDS.1592, ERR2221295.contigs.RAST.CDS.1376, ERR2221295.contigs.RAST.CDS.1637, ERR2221295.contigs.RAST.CDS.1839, ERR2221295.contigs.RAST.CDS.474, ERR2221295.contigs.RAST.CDS.444, ERR2221295.contigs.RAST.CDS.103, ERR2221295.contigs.RAST.CDS.102, ERR2221295.contigs.RAST.CDS.974, ERR2221295.contigs.RAST.CDS.973, ERR2221295.contigs.RAST.CDS.1378, ERR2221295.contigs.RAST.CDS.1377, ERR2221295.contigs.RAST.CDS.1824, ERR2221295.contigs.RAST.CDS.471, ERR2221295.contigs.RAST.CDS.1687